Carbohydrate-active enzymes of one genome, by CAZy family (locus or protein name [GenBank protein]).
Glycoside Hydrolases (GH) in 63 proteins; GlycosylTransferases (GT) in 62 proteins; Polysaccharide Lyases (PL) in 3 proteins; Carbohydrate Esterases (CE) in 4 proteins; Auxiliary Activitys (AA) in 2 proteins; Carbohydrate-Binding Modules (CBM) in 31 proteins

GH2 (5): NBT05_07015 [UZO82218.1]; NBT05_07465 [UZO82306.1]; NBT05_09100 [UZO82615.1]; NBT05_07010 (fragment) [UZO82217.1]; NBT05_07470 [UZO82307.1]
GH3 (6): NBT05_07400 [UZO82293.1]; NBT05_04085 [UZO81654.1]; NBT05_03215 [UZO81491.1]; NBT05_15220 [UZO80293.1]; NBT05_07395 [UZO82292.1]; NBT05_03210 (BglX) [UZO81490.1]
GH5 (3): NBT05_05550 [UZO81929.1]; NBT05_17945 [UZO80808.1]; NBT05_07245 [UZO82263.1]
GH9+CBM3 (1): NBT05_12955 [UZO79858.1]
GH15 (2): NBT05_13695 [UZO79995.1]; NBT05_14195 [UZO80093.1]
GH16 (3): NBT05_08985 [UZO82595.1]; NBT05_07425 [UZO82298.1]; agarose endo-β-1,4-galactosidase (Aq1840; NBT05_09020) [UZO82602.1]
GH16+CBM16+CBM99 (1): NBT05_17385 [UZO80702.1]
GH16+CBM6 (1): NBT05_08970 [UZO82592.1]
GH23 (1): NBT05_17600 [UZO80740.1]
GH23+CBM50+CBM50 (1): NBT05_05140 [UZO81851.1]
GH28 (2): NBT05_07420 [UZO82297.1]; NBT05_07430 [UZO82299.1]
GH29 (1): NBT05_07390 [UZO82291.1]
GH31 (1): NBT05_14305 [UZO80115.1]
GH36 (1): NBT05_02960 [UZO81441.1]
GH63 (1): NBT05_11510 [UZO79583.1]
GH73+CBM50 (1): NBT05_01370 [UZO81141.1]
GH82 (5): NBT05_16850 [UZO80599.1]; NBT05_07065 [UZO82228.1]; NBT05_10655 [UZO79425.1]; NBT05_09145 [UZO82623.1]; NBT05_07040 (fragment) [UZO82223.1]
GH86 (3): NBT05_15665 [UZO80381.1]; NBT05_08965 [UZO82591.1]; NBT05_15670 [UZO80382.1]
GH86+CBM101 (1): NBT05_09015 [UZO82601.1]
GH86+CBM6 (1): NBT05_08975 [UZO82593.1]
GH86+CBM99 (3): NBT05_10865 [UZO79460.1]; NBT05_10875 [UZO79462.1]; NBT05_10870 [UZO79461.1]
GH110 (2): NBT05_07005 [UZO82216.1]; NBT05_06985 [UZO82212.1]
GH113 (2): NBT05_18095 [UZO80837.1]; NBT05_03125 [UZO81473.1]
GH115 (1): NBT05_11870 [UZO79648.1]
GH116 (1): NBT05_15205 [UZO80290.1]
GH117 (2): NBT05_07415 [UZO82296.1]; NBT05_09105 [UZO82616.1]
GH130 (2): NBT05_00285 [UZO80938.1]; NBT05_01310 [UZO81130.1]
GH150 (2): NBT05_07050 [UZO82225.1]; NBT05_07115 [UZO82238.1]
GH167 (2): NBT05_03405 [UZO81528.1]; NBT05_03400 [UZO81527.1]
GH171 (1): NBT05_10420 [UZO79384.1]
GH173 (2): NBT05_00290 [UZO80939.1]; NBT05_00280 [UZO80937.1]
GT1 (2): NBT05_11940 (fragment) [UZO79662.1]; NBT05_11950 (fragment) [UZO79664.1]
GT2 (24): NBT05_08620 [UZO82525.1]; NBT05_17505 [UZO80726.1]; NBT05_18035 [UZO80825.1]; NBT05_17650 [UZO80749.1]; NBT05_03250 [UZO81497.1]; NBT05_16225 [UZO80485.1]; NBT05_12655 [UZO79799.1]; NBT05_07795 [UZO82367.1]; NBT05_05255 [UZO81873.1]; NBT05_17495 [UZO80724.1]; NBT05_10015 [UZO82672.1]; NBT05_07280 [UZO82270.1]; NBT05_14970 [UZO80243.1]; NBT05_07995 (fragment) [UZO82403.1]; NBT05_06030 [UZO82025.1]; NBT05_16235 [UZO80487.1]; NBT05_03245 [UZO82641.1]; NBT05_08010 [UZO82406.1]; NBT05_08235 [UZO82449.1]; NBT05_16245 [UZO80489.1]; NBT05_16230 [UZO80486.1]; NBT05_10360 [UZO79372.1]; NBT05_01925 [UZO81245.1]; NBT05_05210 [UZO81864.1]
GT4 (15): NBT05_16240 [UZO80488.1]; NBT05_18045 [UZO80827.1]; NBT05_01315 [UZO81131.1]; NBT05_14955 [UZO80240.1]; NBT05_14960 [UZO80241.1]; NBT05_14935 [UZO80236.1]; NBT05_08005 [UZO82405.1]; NBT05_05205 [UZO81863.1]; NBT05_14730 (BshA) [UZO80197.1]; NBT05_14950 [UZO80239.1]; NBT05_05265 [UZO81875.1]; NBT05_09810 [UZO79266.1]; NBT05_03060 [UZO81460.1]; NBT05_05290 [UZO81880.1]; NBT05_17445 [UZO80714.1]
GT5 (2): NBT05_14290 [UZO80112.1]; NBT05_06720 (fragment) [UZO82160.1]
GT9 (2): NBT05_05360 (fragment) [UZO81893.1]; NBT05_16220 [UZO80484.1]
GT19 (1): NBT05_02150 (LpxB) [UZO81286.1]
GT20 (1): NBT05_13690 [UZO79994.1]
GT26 (1): NBT05_03055 [UZO81459.1]
GT28 (1): NBT05_08570 (MurG) [UZO82516.1]
GT30 (1): NBT05_00715 [UZO81018.1]
GT51 (1): NBT05_06090 [UZO82037.1]
GT119 (2): NBT05_02105 (RodA) [UZO81278.1]; NBT05_08565 [UZO82515.1]
GT121 (2): NBT05_05315 [UZO81885.1]; NBT05_05270 [UZO81876.1]
GTnc (7): NBT05_06845 (fragment) [UZO82185.1]; NBT05_16770 [UZO80586.1]; NBT05_05180 [UZO81858.1]; NBT05_11790 [UZO79632.1]; NBT05_07225 [UZO82259.1]; NBT05_05065 [UZO81836.1]; NBT05_18055 [UZO80829.1]
PL1 (2): NBT05_14940 [UZO80237.1]; NBT05_14925 [UZO80234.1]
PLnc+CBM5+CBM5 (1): NBT05_09655 [UZO79236.1]
CE11 (1): NBT05_11080 [UZO79503.1]
CE14 (1): NBT05_15270 (Bshb1) [UZO80303.1]
CE20 (1): NBT05_07100 [UZO82235.1]
CEnc (1): NBT05_07110 [UZO82237.1]
AA10 (1): NBT05_14535 [UZO80160.1]
AA10+CBM113+CBM113 (1): NBT05_14400 [UZO80133.1]
CBM6+CBM96 (2): NBT05_08775 [UZO82556.1]; NBT05_01770 [UZO81215.1]
CBM6+GH117 (1): NBT05_14440 [UZO80141.1]
CBM13 (1): NBT05_01775 [UZO81216.1]
CBM35+CBM35+CBM35 (1): NBT05_11765 [UZO79629.1]
CBM48+GH13 (1): NBT05_14300 (GlgB) [UZO80114.1]
CBM50 (1): NBT05_14860 [UZO80222.1]
CBM50+CBM50+CBM50+CBM50+CBM50 (1): NBT05_10160 [UZO79334.1]
CBM57+CBM57+CBM35 (1): NBT05_08625 [UZO82526.1]
CBM63 (1): NBT05_01575 [UZO81177.1]
CBM96 (1): NBT05_01850 [UZO81231.1]
CBM99+CBM13 (1): NBT05_03905 [UZO81624.1]
CBM101 (1): NBT05_09010 [UZO82600.1]
CBMnc (1): NBT05_03025 [UZO81453.1]

This is Aquimarina sp. ERC-38.